# Protein biosynthesis > organelle machinery > plastidial ribosome > large ribosomal subunit proteome > component psRPL19

Organism: Fragaria vesca
Source: MapMan bin assignment (PLAZA 5.0)

Genes assigned to this bin (1):
- FvH4_5g20190

Identifier: 17.7.2.1.17
Parent bin: Protein biosynthesis > organelle machinery > plastidial ribosome > large ribosomal subunit proteome
